MapMan bin: Protein modification > phosphorylation > protein serine/threonine phosphatase superfamily > PPP Fe-Zn-dependent phosphatase families > PP2A-class  phosphatase complexes > regulatory component B
Species: Petunia axillaris
Database: MapMan bin assignment (PLAZA 5.0)
Identifier: 18.4.25.1.2.2
Parent bin: Protein modification > phosphorylation > protein serine/threonine phosphatase superfamily > PPP Fe-Zn-dependent phosphatase families > PP2A-class  phosphatase complexes

Genes assigned to this bin (5):
Peaxi162Scf00038g01329, Peaxi162Scf00132g00233, Peaxi162Scf00177g00218, Peaxi162Scf00207g01130, Peaxi162Scf00689g00117
